Organism: Cucumis melo
Source: MuskmelonCyc enzyme list, placed on PMN pathways by enzyme name (computationally predicted pathway/genome database)

Reactions in order:
1. an octanoyl-[acp] + a [lipoyl-carrier protein]-L-lysine => a [lipoyl-carrier protein] N6-octanoyl-L-lysine + a soluble [acyl-carrier protein] + H+ (EC 2.3.1.181)
   enzyme: octanoyl transferase, encoded by MELO3C012322.2, MELO3C015679.2
2. 2 S-adenosyl-L-methionine + a [lipoyl-carrier protein] N6-octanoyl-L-lysine + an [Fe-S] cluster scaffold protein carrying a [4Fe-4S]+2 cluster + 6 H+ + 2 reduced ferredoxin [iron-sulfur] cluster => a [lipoyl-carrier protein]-N6-[(R)-dihydrolipoyl]-L-lysine + 2 5'-deoxyadenosine + 2 L-methionine + an [Fe-S] cluster scaffold protein + 2 S2- + 4 Fe2+ + 2 oxidized ferredoxin [iron-sulfur] cluster (EC 2.8.1.8)
   enzyme: lipoyl synthase, encoded by MELO3C025098.2, MELO3C011768.2, MELO3C018756.2, MELO3C035404.2

Genes (6): MELO3C012322.2, MELO3C015679.2, MELO3C025098.2, MELO3C011768.2, MELO3C018756.2, MELO3C035404.2

The pathway described above is: lipoate biosynthesis and incorporation I

Identifier: PWY0-501
Pathway class: Lipoate Biosynthesis and Salvage
Linked pathways: an octanoyl-[acp] -> palmitate biosynthesis II (bacteria and plants); an octanoyl-[acp] -> palmitate biosynthesis II (bacteria and plants)
Evidence in the reference record: experimental

Summary (from the reference record of this pathway):
In Arabidopsis, elements of the pathway for lipoate biosynthesis appear to be present in both chloroplasts and mitochondria [PMID 12062419]. Lipoate synthase is found in both of these organelles [PMID 9808738, 12062419]. There is also evidence that octanoyl-ACP is produced in spinach [PMID 1988450] and pea [PMID 10671542].
